L-histidine degradation into L-glutamate in Klugiella xanthotipulae

Class: Amino-acid degradation. Proteins placed by automatic annotation (unreviewed entries).

Sub-pathway: N-formimidoyl-L-glutamate from L-histidine
Step 1 of 3: histidine ammonia-lyase (EC 4.3.1.3). Genes: FB466_2700 (A0A543HH94)
  L-histidine = trans-urocanate + NH4(+) [RHEA:21232]
Step 2 of 3: urocanate hydratase (EC 4.2.1.49). Genes: hutU (FB466_2694, A0A543HH88)
  4-imidazolone-5-propanoate = trans-urocanate + H2O [RHEA:13101]
Step 3 of 3: imidazolonepropionase (EC 3.5.2.7). Genes: hutI (FB466_2695, A0A543HHB7)
  4-imidazolone-5-propanoate + H2O = N-formimidoyl-L-glutamate [RHEA:23660]
